Pathway: Phosphonate and phosphinate metabolism - Oerskovia sp. KBS0722
KEGG pathway oek00440
Organism: Oerskovia sp. KBS0722 (Prokaryotes > Bacteria > Actinomycetota > Oerskovia)
Derived from the reference map by orthology, which does not show that the pathway is active here.
Class: Metabolism > Metabolism of other amino acids

Natural products containing carbon-phosphorous bonds, so-called C-P compounds, are derivatives of phosphonate and phosphinate with substitution of alkyl group for hydrogen of phosphorus-hydrogen bonds. C-P compounds have been found in many organisms, but only protists and bacteria, mostly Actinobacteria, have biosynthetic capacity. A common reaction in the biosynthetic pathway is C-P bond forming reaction from phosphoenolpyruvate (PEP) to phosphonopyruvate (PnPy) catalyzed by PEP phosphomutase. 2-Aminoethylphosphonate (AEP) is the most abundant C-P compound in the natural world. AEP derivatives include phosphonoprotein, phosphonoglycan, and phosphonolipid. Other known C-P compounds are bioactive substances used in medicine (antibiotics) and agriculture (herbicide) such as fosfomycin, FR-33289, rhizocticin, and bialaphos.

## Reactions
N-Monomethyl-2-aminoethylphosphonate => Phosphonoacetaldehyde. N-Monomethyl-2-aminoethylphosphonate + Oxygen + H2O <=> Phosphonoacetaldehyde + Methylamine + Hydrogen peroxide (R13384, EC 1.5.3.27). Catalysed by 2-(methylaminoethyl)phosphonate oxidase: FFI11_001965.
2-Aminoethylphosphonate => Phosphonoacetaldehyde. 2-Aminoethylphosphonate + Oxygen + H2O <=> Phosphonoacetaldehyde + Ammonia + Hydrogen peroxide (R13389, EC 1.5.3.27). Catalysed by 2-(methylaminoethyl)phosphonate oxidase: FFI11_001965.
